A KEGG organism pathway
Organism: Roseinatronobacter sp. S2 (Prokaryotes > Bacteria > Alphaproteobacteria > Roseinatronobacter)
Genes are placed on KEGG's reference pathway by orthology. The organism may not use every step.

Reaction sequence 1
(1) Phosphoenolpyruvate + D-Erythrose 4-phosphate => 2-Dehydro-3-deoxy-D-arabino-heptonate 7-phosphate. Phosphoenolpyruvate + D-Erythrose 4-phosphate + H2O <=> 2-Dehydro-3-deoxy-D-arabino-heptonate 7-phosphate + Orthophosphate (R01826, EC 2.5.1.54). Catalysed by 3-deoxy-7-phosphoheptulonate synthase: P8S53_08045.
(2) 2-Dehydro-3-deoxy-D-arabino-heptonate 7-phosphate => 3-Dehydroquinate. 2-Dehydro-3-deoxy-D-arabino-heptonate 7-phosphate <=> 3-Dehydroquinate + Orthophosphate (R03083, EC 4.2.3.4). Catalysed by 3-dehydroquinate synthase: aroB (P8S53_14750).
(3) 3-Dehydroquinate <=> 3-Dehydroshikimate. 3-Dehydroquinate <=> 3-Dehydroshikimate + H2O (R03084, EC 4.2.1.10). Catalysed by 3-dehydroquinate dehydratase II: aroQ (P8S53_15685), P8S53_19155.
(4) 3-Dehydroshikimate <=> Shikimate. Shikimate + NADP+ <=> 3-Dehydroshikimate + NADPH + H+ (R02413, EC 1.1.1.25). Catalysed by shikimate dehydrogenase: P8S53_01695.
(5) Shikimate => Shikimate 3-phosphate. ATP + Shikimate <=> ADP + Shikimate 3-phosphate (R02412, EC 2.7.1.71). Catalysed by shikimate kinase: P8S53_14755.
(6) Shikimate 3-phosphate <=> 5-O-(1-Carboxyvinyl)-3-phosphoshikimate. Phosphoenolpyruvate + Shikimate 3-phosphate <=> Orthophosphate + 5-O-(1-Carboxyvinyl)-3-phosphoshikimate (R03460, EC 2.5.1.19). Catalysed by 3-phosphoshikimate 1-carboxyvinyltransferase: aroA (P8S53_13320).
(7) 5-O-(1-Carboxyvinyl)-3-phosphoshikimate => Chorismate. 5-O-(1-Carboxyvinyl)-3-phosphoshikimate <=> Chorismate + Orthophosphate (R01714, EC 4.2.3.5). Catalysed by chorismate synthase: aroC (P8S53_15535).

Reaction sequence 2
(1) Chorismate => Anthranilate. Chorismate + Ammonia <=> Anthranilate + Pyruvate + H2O (R00985, EC 4.1.3.27). Catalysed by anthranilate synthase component I: trpE (P8S53_09530); anthranilate synthase component II: P8S53_13350. Alternatively: Chorismate + L-Glutamine <=> Anthranilate + Pyruvate + L-Glutamate (R00986, EC 4.1.3.27). Catalysed by anthranilate synthase component I: trpE; anthranilate synthase component II: P8S53_13350.
(2) Anthranilate <=> N-(5-Phospho-D-ribosyl)anthranilate. N-(5-Phospho-D-ribosyl)anthranilate + Diphosphate <=> Anthranilate + 5-Phospho-alpha-D-ribose 1-diphosphate (R01073, EC 2.4.2.18). Catalysed by anthranilate phosphoribosyltransferase: trpD (P8S53_13355).
(3) N-(5-Phospho-D-ribosyl)anthranilate <=> 1-(2-Carboxyphenylamino)-1-deoxy-D-ribulose 5-phosphate (R03509, EC 5.3.1.24). Catalysed by phosphoribosylanthranilate isomerase: P8S53_07910.
(4) 1-(2-Carboxyphenylamino)-1-deoxy-D-ribulose 5-phosphate <=> Indoleglycerol phosphate. 1-(2-Carboxyphenylamino)-1-deoxy-D-ribulose 5-phosphate <=> Indoleglycerol phosphate + CO2 + H2O (R03508, EC 4.1.1.48). Catalysed by indole-3-glycerol phosphate synthase: trpC (P8S53_13360).
(5) Indoleglycerol phosphate <=> L-Tryptophan. L-Serine + Indoleglycerol phosphate <=> L-Tryptophan + D-Glyceraldehyde 3-phosphate + H2O (R02722, EC 4.2.1.20). Catalysed by tryptophan synthase alpha chain: trpA (P8S53_13565); tryptophan synthase beta chain: trpB (P8S53_09340).

Reaction sequence 3
(1) Chorismate <=> Prephenate (R01715, EC 5.4.99.5). Catalysed by chorismate mutase: P8S53_02430.
(2) Prephenate => Phenylpyruvate. Prephenate <=> Phenylpyruvate + H2O + CO2 (R01373, EC 4.2.1.51). Catalysed by prephenate dehydratase: P8S53_03435.
(3) Phenylpyruvate <=> L-Phenylalanine. L-Phenylalanine + 2-Oxoglutarate <=> Phenylpyruvate + L-Glutamate (R00694, EC 2.6.1.1, 2.6.1.57, 2.6.1.9). Catalysed by aspartate aminotransferase: P8S53_11045; histidinol-phosphate aminotransferase: hisC (P8S53_04845), P8S53_10855; aromatic-amino-acid transaminase: P8S53_03975.

Reaction sequence 4
(1) Chorismate <=> Prephenate. Reaction R01715 (P8S53_02430), as in step 1 of reaction sequence 3.
(2) Prephenate => L-Arogenate. Oxaloacetate + L-Arogenate <=> L-Aspartate + Prephenate (R01731, EC 2.6.1.57). Catalysed by aromatic-amino-acid transaminase: P8S53_03975.
(3) L-Arogenate => L-Tyrosine. L-Arogenate + NAD+ <=> L-Tyrosine + CO2 + NADH + H+ (R00732, EC 1.3.1.43). Catalysed by cyclohexadieny/prephenate dehydrogenase: P8S53_04850.

Reaction sequence 5
(1) Chorismate <=> Prephenate. Reaction R01715 (P8S53_02430), as in step 1 of reaction sequence 3.
(2) Prephenate <=> 3-(4-Hydroxyphenyl)pyruvate. Prephenate + NAD+ <=> 3-(4-Hydroxyphenyl)pyruvate + CO2 + NADH + H+ (R01728, EC 1.3.1.12). Catalysed by cyclohexadieny/prephenate dehydrogenase: P8S53_04850.
(3) 3-(4-Hydroxyphenyl)pyruvate <=> L-Tyrosine. L-Tyrosine + 2-Oxoglutarate <=> 3-(4-Hydroxyphenyl)pyruvate + L-Glutamate (R00734, EC 2.6.1.1, 2.6.1.57, 2.6.1.9). Catalysed by aspartate aminotransferase: P8S53_11045; histidinol-phosphate aminotransferase: hisC, P8S53_10855; aromatic-amino-acid transaminase: P8S53_03975.

Further reactions
L-Arogenate => L-Phenylalanine. L-Arogenate <=> L-Phenylalanine + H2O + CO2 (R00691, EC 4.2.1.51). Catalysed by prephenate dehydratase: P8S53_03435.
3-Dehydroshikimate => 3,4-Dihydroxybenzoate. 3-Dehydroshikimate <=> 3,4-Dihydroxybenzoate + H2O (R01627, EC 4.2.1.118). Catalysed by 3-dehydroshikimate dehydratase: P8S53_07145.
Shikimate <=> 3-Dehydroshikimate. Shikimate + NAD+ <=> 3-Dehydroshikimate + NADH + H+ (R06847, EC 1.1.1.24). Catalysed by quinate/shikimate dehydrogenase (NAD+): P8S53_07140.
Indoleglycerol phosphate <=> Indole. Indoleglycerol phosphate <=> Indole + D-Glyceraldehyde 3-phosphate (R02340, EC 4.2.1.20). Catalysed by tryptophan synthase alpha chain: trpA; tryptophan synthase beta chain: trpB.
Indole => L-Tryptophan. L-Serine + Indole <=> L-Tryptophan + H2O (R00674, EC 4.2.1.20). Catalysed by tryptophan synthase alpha chain: trpA; tryptophan synthase beta chain: trpB.
Quinate <=> 3-Dehydroquinate. Quinate + NAD+ <=> 3-Dehydroquinate + NADH + H+ (R01872, EC 1.1.1.24). Catalysed by quinate/shikimate dehydrogenase (NAD+): P8S53_07140.

This pathway is Phenylalanine, tyrosine and tryptophan biosynthesis - Roseinatronobacter sp. S2.
KEGG pathway pbae00400
Class: Metabolism > Amino acid metabolism

Modules complete in this genome
Shikimate pathway, phosphoenolpyruvate + erythrose-4P => chorismate (M00022)
Tryptophan biosynthesis, chorismate => tryptophan (M00023)
Phenylalanine biosynthesis, chorismate => phenylpyruvate => phenylalanine (M00024)
Tyrosine biosynthesis, chorismate => arogenate => tyrosine (M00040)
